Organism: Brachypodium distachyon
Source: MapMan bin assignment (PLAZA 5.0)

Genes assigned to this bin (2):
- LOC100838341 (probable 26S proteasome non-ATPase regulatory subunit 3)
- LOC100840664 (probable 26S proteasome non-ATPase regulatory subunit 3)

MapMan bin: Protein homeostasis > ubiquitin-proteasome system > 26S proteasome > 19S regulatory particle > non-ATPase components > regulatory component RPN3
Identifier: 19.2.5.2.2.3
Parent bin: Protein homeostasis > ubiquitin-proteasome system > 26S proteasome > 19S regulatory particle > non-ATPase components
